MapMan bin: Multi-process regulation > circadian clock system > evening element regulation
Species: Medicago truncatula
Database: MapMan bin assignment (PLAZA 5.0)
Identifier: 27.1.6
Parent bin: Multi-process regulation > circadian clock system
Child terms with annotated genes: Multi-process regulation > circadian clock system > evening element regulation > transcriptional co-activator (LNK) (3); Multi-process regulation > circadian clock system > evening element regulation > clock factor (REVEILLE) (3); Multi-process regulation > circadian clock system > evening element regulation > Evening Complex (EC) (8)

Multi-process regulation > circadian clock system > evening element regulation > transcriptional co-activator (LNK) (3):
Medtr2g084520, Medtr4g094248, Medtr2g008750

Multi-process regulation > circadian clock system > evening element regulation > clock factor (REVEILLE) (3):
- Medtr1g067000
- Medtr8g028655
- Medtr0123s0070

Multi-process regulation > circadian clock system > evening element regulation > Evening Complex (EC) (8):
Medtr1g016920 Medtr2g041310 Medtr3g070490 Medtr3g103970 Medtr4g064730 Medtr4g125590 Medtr8g015480 Medtr8g020200
